# Il5ra
Organism: Rattus norvegicus (translated from human by orthology)
Evidence: text mining, prediction, high-throughput screens or automatic expansion of pathway diagrams; not curated as such by hand
Identifier: G3V6S7

Text-mined or predicted regulation:
- Transcription factors without a cited paper, each regulates transcription of Il5ra: E2f4, Ets1, Tfap2c [PAZAR, DoRothEA confidence D]; Fos [HOCOMOCO, PAZAR, DoRothEA confidence C]; Foxj2 [ReMap, DoRothEA confidence D]